A KEGG organism pathway
Organism: Paenibacillus donghaensis (Prokaryotes > Bacteria > Bacilli > Paenibacillus)
Derived from the reference map by orthology, which does not show that the pathway is active here.

Reactions
  1-Hydroxymethylnaphthalene => 1-Naphthaldehyde. 1-Hydroxymethylnaphthalene + NAD+ <=> 1-Naphthaldehyde + NADH + H+ (R06917, EC 1.1.1.1). Catalysed by acetaldehyde dehydrogenase / alcohol dehydrogenase: B9T62_21575.
  (2-Naphthyl)methanol => 2-Naphthaldehyde. (2-Naphthyl)methanol + NAD+ <=> 2-Naphthaldehyde + NADH + H+ (R06927, EC 1.1.1.1). Catalysed by acetaldehyde dehydrogenase / alcohol dehydrogenase: B9T62_21575.

This pathway is Naphthalene degradation - Paenibacillus donghaensis.
KEGG pathway pdh00626
Class: Metabolism > Xenobiotics biodegradation and metabolism
